Pathway: Pantothenate and CoA biosynthesis - Streptomyces griseoviridis
KEGG pathway sgd00770
Organism: Streptomyces griseoviridis (Prokaryotes > Bacteria > Actinomycetota > Streptomyces)
Projected from a reference pathway through KEGG orthologs, so not all of it need apply to this organism.
Class: Metabolism > Metabolism of cofactors and vitamins

Pantothenate biosynthesis, valine/L-aspartate => pantothenate (module M00119, complete in this genome)
1. L-Valine <=> 3-Methyl-2-oxobutanoic acid. L-Valine + 2-Oxoglutarate <=> 3-Methyl-2-oxobutanoic acid + L-Glutamate (R01214, EC 2.6.1.42). Catalysed by branched-chain amino acid aminotransferase: ELQ87_11955, ELQ87_32040, ELQ87_39235.
2. 3-Methyl-2-oxobutanoic acid => 2-Dehydropantoate. 5,10-Methylenetetrahydrofolate + 3-Methyl-2-oxobutanoic acid + H2O <=> Tetrahydrofolate + 2-Dehydropantoate (R01226, EC 2.1.2.11). Catalysed by 3-methyl-2-oxobutanoate hydroxymethyltransferase: panB (ELQ87_28110).
3. 2-Dehydropantoate <=> (R)-Pantoate. (R)-Pantoate + NADP+ <=> 2-Dehydropantoate + NADPH + H+ (R02472, EC 1.1.1.169). Catalysed by 2-dehydropantoate 2-reductase: ELQ87_06400, ELQ87_08650, ELQ87_35970.
4. New starting compound: L-Aspartate => beta-Alanine. L-Aspartate <=> beta-Alanine + CO2 (R00489, EC 4.1.1.11). Catalysed by aspartate 1-decarboxylase: ELQ87_35730.
5. (R)-Pantoate + beta-Alanine => Pantothenate. ATP + (R)-Pantoate + beta-Alanine <=> AMP + Diphosphate + Pantothenate (R02473, EC 6.3.2.1). Catalysed by pantoate--beta-alanine ligase: ELQ87_17195.

Coenzyme A biosynthesis, pantothenate => CoA (module M00120, complete in this genome)
1. Pantothenate => D-4'-Phosphopantothenate. ATP + Pantothenate <=> ADP + D-4'-Phosphopantothenate (R03018, EC 2.7.1.33). Catalysed by type I pantothenate kinase: ELQ87_15765; type III pantothenate kinase: ELQ87_17180.
2. D-4'-Phosphopantothenate => (R)-4'-Phosphopantothenoyl-L-cysteine. CTP + D-4'-Phosphopantothenate + L-Cysteine <=> CMP + Diphosphate + (R)-4'-Phosphopantothenoyl-L-cysteine (R04231, EC 6.3.2.5). Catalysed by phosphopantothenoylcysteine decarboxylase / phosphopantothenate---cysteine ligase: coaBC (ELQ87_32410).
3. (R)-4'-Phosphopantothenoyl-L-cysteine => Pantetheine 4'-phosphate. (R)-4'-Phosphopantothenoyl-L-cysteine <=> Pantetheine 4'-phosphate + CO2 (R03269, EC 4.1.1.36). Catalysed by phosphopantothenoylcysteine decarboxylase / phosphopantothenate---cysteine ligase: coaBC.
4. Pantetheine 4'-phosphate <=> Dephospho-CoA. ATP + Pantetheine 4'-phosphate <=> Diphosphate + Dephospho-CoA (R03035, EC 2.7.7.3). Catalysed by pantetheine-phosphate adenylyltransferase: ELQ87_11725.
5. Dephospho-CoA => CoA. ATP + Dephospho-CoA <=> ADP + CoA (R00130, EC 2.7.1.24). Catalysed by dephospho-CoA kinase: ELQ87_29480.

Further reactions
  3-Aminopropanal => beta-Alanine. 3-Aminopropanal + NAD+ + H2O <=> beta-Alanine + NADH + H+ (R00904, EC 1.2.1.3). Catalysed by aldehyde dehydrogenase (NAD+): ELQ87_14745, ELQ87_17370, ELQ87_27660, ELQ87_31100, ELQ87_36725.
  CoA + Apo-[acyl-carrier protein] => Acyl-carrier protein + Adenosine 3',5'-bisphosphate. CoA + Apo-[acyl-carrier protein] <=> Adenosine 3',5'-bisphosphate + Acyl-carrier protein (R01625, EC 2.7.8.7, 2.7.8.-). Catalysed by holo-[acyl-carrier protein] synthase: ELQ87_15755; enterobactin synthetase component D / holo-[acyl-carrier protein] synthase: ELQ87_05780; 4'-phosphopantetheinyl transferase: ELQ87_00640, ELQ87_38040.
  Acyl-carrier protein => Pantetheine 4'-phosphate + Apo-[acyl-carrier protein]. Acyl-carrier protein + H2O <=> Pantetheine 4'-phosphate + Apo-[acyl-carrier protein] (R01623, EC 3.1.4.14). Catalysed by [acyl-carrier-protein] phosphodiesterase: ELQ87_05785.
  Pyruvate => (S)-2-Acetolactate. (S)-2-Acetolactate + CO2 <=> 2 Pyruvate (R00226, EC 2.2.1.6). Catalysed by acetolactate synthase I/II/III large subunit: ELQ87_01310, ELQ87_07730, ELQ87_12005, ELQ87_24740, ELQ87_33045; acetolactate synthase I/III small subunit: ilvN (ELQ87_12000).
  (S)-2-Acetolactate => (R)-2,3-Dihydroxy-3-methylbutanoate. (R)-2,3-Dihydroxy-3-methylbutanoate + NADP+ <=> (S)-2-Acetolactate + NADPH + H+ (R04439, EC 1.1.1.86). Catalysed by ketol-acid reductoisomerase: ilvC (ELQ87_11995).
  (R)-2,3-Dihydroxy-3-methylbutanoate => 3-Methyl-2-oxobutanoic acid. (R)-2,3-Dihydroxy-3-methylbutanoate <=> 3-Methyl-2-oxobutanoic acid + H2O (R04441, EC 4.2.1.9). Catalysed by dihydroxy-acid dehydratase: ELQ87_17045.
  5,6-Dihydrouracil => 3-Ureidopropionate. 5,6-Dihydrouracil + H2O <=> 3-Ureidopropionate (R02269, EC 3.5.2.2). Catalysed by dihydropyrimidinase: hydA (ELQ87_06860).
  3-Ureidopropionate => beta-Alanine. 3-Ureidopropionate + H2O <=> beta-Alanine + CO2 + Ammonia (R00905, EC 3.5.1.6). Catalysed by beta-ureidopropionase: ELQ87_06865, ELQ87_06880; beta-ureidopropionase / N-carbamoyl-L-amino-acid hydrolase: ELQ87_23130.
  Pantetheine => Pantetheine 4'-phosphate. ATP + Pantetheine <=> ADP + Pantetheine 4'-phosphate (R02971, EC 2.7.1.33). Catalysed by type I pantothenate kinase: ELQ87_15765; type III pantothenate kinase: ELQ87_17180.
  N-((R)-Pantothenoyl)-L-cysteine => (R)-4'-Phosphopantothenoyl-L-cysteine. ATP + N-((R)-Pantothenoyl)-L-cysteine <=> ADP + (R)-4'-Phosphopantothenoyl-L-cysteine (R04391, EC 2.7.1.33). Catalysed by type I pantothenate kinase: ELQ87_15765; type III pantothenate kinase: ELQ87_17180.

Modules complete in this genome
  Valine/isoleucine biosynthesis, pyruvate => valine / 2-oxobutanoate => isoleucine (M00019)
  Pantothenate biosynthesis, valine/L-aspartate => pantothenate (M00119)
  Coenzyme A biosynthesis, pantothenate => CoA (M00120)
